UDP-β-L-rhamnose biosynthesis

Organism: Zea mays M37W
Source: MaizeGDB_E2P2_M37W E2P2 pathway table (computationally predicted pathway/genome database)

Steps:
1. UDP-α-D-glucose => H2O + UDP-4-dehydro-6-deoxy-α-D-glucose (EC 4.2.1.76; UDP-GLUCOSE-46-DEHYDRATASE-RXN)
   enzyme: UDP-glucose 4,6-dehydratase, encoded by Zm00032ab008670, Zm00032ab013010, Zm00032ab217290, Zm00032ab296450, Zm00032ab414480
2. UDP-4-dehydro-6-deoxy-α-D-glucose <=> UDP-4-dehydro-β-L-rhamnose (EC 5.1.3; RXN-18332)
   no enzyme is linked to this step in the database
3. UDP-4-dehydro-β-L-rhamnose + NADPH + H+ => UDP-β-L-rhamnose + NADP+ (EC 1.1.1; RXN-10740)
   no enzyme is linked to this step in the database

Genes (5): Zm00032ab008670, Zm00032ab013010, Zm00032ab217290, Zm00032ab296450, Zm00032ab414480

Identifier: PWY-3261
Synonyms: UDP-L-rhamnose biosynthesis
Pathway class: UDP-sugar Biosynthesis
Evidence in the reference record: computational

Summary (from the reference record of this pathway):
General Information: L-Rhamnose is a component of the plant cell wall pectic polysaccharides rhamnogalacturonan I and rhamnogalacturonan II and is also present in diverse secondary metabolites incliding anthocyanins, flavonoids and triterpenoids. Rhamnosyl transferases have been shown to utilize UDP-β-L-rhamnose as the donor substrate [PMID 1939145, 15020741], although in mung bean (Vigna radiata), both dTDP-β-L-Rhamnose and UDP-β-L-rhamnose were reported to act as sugar donors for the rhamnosylation of flavonoids [PMID 13864832]. In general UDP-D-glucose is used in plants rather than dTDP-D-glucose as a precursor in the de novo synthesis of L-rhamnose. Pathway Characteristics: Although the biosynthesis of UDP-L-rhamnose from UDP-D-glucose in Arabidopsis is thought to occur in one step through trifunctional enzymes (see reaction UDP-α-D-glucose + NADPH + H+ = UDP-L-rhamnose + NADP+ + H2O) [PMID 11554483], a second route has been postulated which presumes two enzymatic steps: first the conversion of UDP-D-glucose into UDP-4-keto-6-deoxy-L-mannose via an unidentified UDP-D-glucose-4,6-dehydratase followed by a final conversion to UDP-L-rhamnose via NRS/ER, an enzyme which has been shown to be able to catalyse in vitro the conversion of UDP-4-keto-6-deoxy-L-mannose into UDP-L-rhamnose [PMID 15020741]. To date RHM1 (a paralog of MUM4 which has been postulated to have the trifunctional activity mention hereabove) has been shown to possess a dehydratase domain that can catalyze the conversion of UDP-D-glucose into the reaction intermediate UDP-4-dehydro-6-deoxy-D-glucose; the enzyme could not however be fully expressed in E. coli [PMID 16766693].
